One subsystem of EMBL GEMs Melaminivora alkalimesophila CY1, a genome-scale metabolic model of Melaminivora alkalimesophila CY1: 13 reactions and 10 genes.
The model file names no subsystems; reactions are grouped by the subsystem or pathway that their identifiers have in BiGG, VMH, KEGG or MetaCyc, so a group may be only a fragment of its pathway.

- L-Aspartate 4-semialdehyde + NADP+ + Phosphate <=> 4-Phospho-L-aspartate + H+ + NADPH in the cytosol. Aspartate-semialdehyde dehydrogenase (EC 1.2.1.11), encoded by WP_019372963.1.
- L-Aspartate + ATP <=> 4-Phospho-L-aspartate + ADP in the cytosol. Aspartate kinase (EC 2.7.2.4), encoded by WP_040436718.1.
- L-Allo-threonine + NADP+ <=> L-2-Amino-3-oxobutanoate + H+ + NADPH in the cytosol. L-allo-threonine dehydrogenase (EC 1.1.1.381), no gene assigned.
- L-Aspartate 4-semialdehyde + Pyruvate => 2,3-Dihydrodipicolinate + H+ + 2 H2O in the cytosol. Dihydrodipicolinate synthase, encoded by WP_019374563.1 or WP_040437185.1.
- 2,3-Dihydrodipicolinate + H+ + NADPH => NADP+ + 2,3,4,5-Tetrahydrodipicolinate in the cytosol. Dihydrodipicolinate reductase (NADPH) (EC 1.3.1.26), encoded by WP_040435502.1.
- H2O + Succinyl-CoA + 2,3,4,5-Tetrahydrodipicolinate => CoA + N-Succinyl-2-L-amino-6-oxoheptanedioate in the cytosol. Tetrahydrodipicolinate succinylase (EC 2.3.1.117), no gene assigned.
- 2-Oxoglutarate + N-Succinyl-LL-2,6-diaminoheptanedioate <=> L-Glutamate + N-Succinyl-2-L-amino-6-oxoheptanedioate in the cytosol. Succinyldiaminopimelate transaminase (EC 2.6.1.17), no gene assigned.
- ATP + L-Homoserine => ADP + H+ + O-Phospho-L-homoserine in the cytosol. Homoserine kinase (EC 2.7.1.39), encoded by WP_019373747.1.
- H2O + O-Phospho-L-homoserine => Phosphate + L-Threonine in the cytosol. Threonine synthase (EC 4.2.3.1), encoded by WP_019374456.1.
- H2O + N-Succinyl-LL-2,6-diaminoheptanedioate => LL-2,6-Diaminoheptanedioate + Succinate in the cytosol. Succinyl-diaminopimelate desuccinylase (EC 3.5.1.18), encoded by WP_019372730.1.
- LL-2,6-Diaminoheptanedioate <=> Meso-2,6-Diaminoheptanedioate in the cytosol. Diaminopimelate epimerase (EC 5.1.1.7), no gene assigned.
- Meso-2,6-Diaminoheptanedioate + H+ => CO2 + L-Lysine in the cytosol. Diaminopimelate decarboxylase (EC 4.1.1.20), encoded by WP_019374011.1.
- H+ + L-Lysine => 1,5-Diaminopentane + CO2 in the cytosol. Lysine decarboxylase (EC 4.1.1.18), encoded by WP_019373965.1.

Genes: WP_019372963.1, WP_040436718.1, WP_019374011.1, WP_040435502.1, WP_019374563.1, WP_040437185.1, WP_019373747.1, WP_019373965.1, WP_019372730.1, WP_019374456.1

Subsystem: Threonine and Lysine Metabolism